Organism: Oryza alta
Source: MapMan bin assignment (PLAZA 5.0)

Citrate shuttle (32):
GWHGAZTO002215, GWHGAZTO004819, GWHGAZTO005003, GWHGAZTO009012, GWHGAZTO011668, GWHGAZTO013172, GWHGAZTO015503, GWHGAZTO030796, GWHGAZTO033096, GWHGAZTO033243, GWHGAZTO040850, GWHGAZTO043614, GWHGAZTO044499, GWHGAZTO048080, GWHGAZTO048491, GWHGAZTO051086, GWHGAZTO053610, GWHGAZTO054655, GWHGAZTO057160, GWHGAZTO061358, GWHGAZTO061918, GWHGAZTO063733, GWHGAZTO065169, GWHGAZTO067325, GWHGAZTO080450,
GWHGAZTO082108, GWHGAZTO082302, GWHGAZTO091149, GWHGAZTO091991, GWHGAZTO094652, GWHGAZTO095045, GWHGAZTO097531

Acetyl-CoA generation (31):
GWHGAZTO070390, GWHGAZTO081875, GWHGAZTO077714, GWHGAZTO097632, GWHGAZTO051206, GWHGAZTO002456, GWHGAZTO025939, GWHGAZTO065861, GWHGAZTO027843, GWHGAZTO018771, GWHGAZTO097730, GWHGAZTO089960, GWHGAZTO029378, GWHGAZTO032835, GWHGAZTO042313, GWHGAZTO075673, GWHGAZTO015912, GWHGAZTO056554, GWHGAZTO067731, GWHGAZTO048603, GWHGAZTO054870, GWHGAZTO079065, GWHGAZTO009922, GWHGAZTO014392, GWHGAZTO051290,
GWHGAZTO004226, GWHGAZTO075884, GWHGAZTO062161, GWHGAZTO095199, GWHGAZTO025720, GWHGAZTO072970

Acetyl-CoA carboxylation (4):
GWHGAZTO007875, GWHGAZTO033827, GWHGAZTO060539, GWHGAZTO082823

Plastidial synthase (ptFAS) system (42):
GWHGAZTO097003 GWHGAZTO012190 GWHGAZTO036883 GWHGAZTO027589 GWHGAZTO065011 GWHGAZTO029136 GWHGAZTO064210 GWHGAZTO047922 GWHGAZTO029772 GWHGAZTO052504 GWHGAZTO035022 GWHGAZTO012994 GWHGAZTO052193 GWHGAZTO014083 GWHGAZTO096248 GWHGAZTO037332 GWHGAZTO050524 GWHGAZTO045033 GWHGAZTO088229 GWHGAZTO078812 GWHGAZTO074613 GWHGAZTO093942 GWHGAZTO027678 GWHGAZTO015313 GWHGAZTO067198
GWHGAZTO070154 GWHGAZTO083934 GWHGAZTO085770 GWHGAZTO086198 GWHGAZTO024496 GWHGAZTO039500 GWHGAZTO049677 GWHGAZTO098602 GWHGAZTO031756 GWHGAZTO047226 GWHGAZTO077444 GWHGAZTO092548 GWHGAZTO094559 GWHGAZTO045741 GWHGAZTO098909 GWHGAZTO079458 GWHGAZTO066114

Mitochondrial synthase (mtFAS) system (21):
GWHGAZTO001430, GWHGAZTO001982, GWHGAZTO005188, GWHGAZTO010053, GWHGAZTO013264, GWHGAZTO023560, GWHGAZTO024053, GWHGAZTO025294, GWHGAZTO033089, GWHGAZTO034521, GWHGAZTO042632, GWHGAZTO047364, GWHGAZTO057526, GWHGAZTO062297, GWHGAZTO065269, GWHGAZTO074225, GWHGAZTO074992, GWHGAZTO075389, GWHGAZTO083433, GWHGAZTO090305, GWHGAZTO094033

Endoplasmic reticulum-localized elongase (FAE) system (67):
GWHGAZTO085155, GWHGAZTO050969, GWHGAZTO011656, GWHGAZTO053279, GWHGAZTO007666, GWHGAZTO012001, GWHGAZTO038189, GWHGAZTO027820, GWHGAZTO036232, GWHGAZTO053278, GWHGAZTO022262, GWHGAZTO072250, GWHGAZTO021394, GWHGAZTO085212, GWHGAZTO098741, GWHGAZTO003193, GWHGAZTO008553, GWHGAZTO068819, GWHGAZTO064609, GWHGAZTO024329, GWHGAZTO001492, GWHGAZTO019356, GWHGAZTO079839, GWHGAZTO020615, GWHGAZTO086728,
GWHGAZTO022825, GWHGAZTO086737, GWHGAZTO055565, GWHGAZTO087878, GWHGAZTO038198, GWHGAZTO036321, GWHGAZTO037915, GWHGAZTO061317, GWHGAZTO016046, GWHGAZTO000631, GWHGAZTO088243, GWHGAZTO081065, GWHGAZTO039512, GWHGAZTO053276, GWHGAZTO041225, GWHGAZTO097412, GWHGAZTO059914, GWHGAZTO070981, GWHGAZTO008969, GWHGAZTO026173, GWHGAZTO001220, GWHGAZTO074462, GWHGAZTO067844, GWHGAZTO060890, GWHGAZTO052336,
GWHGAZTO077698, GWHGAZTO038197, GWHGAZTO031375, GWHGAZTO012572, GWHGAZTO073008, GWHGAZTO017099, GWHGAZTO037913, GWHGAZTO023062, GWHGAZTO041224, GWHGAZTO022442, GWHGAZTO000799, GWHGAZTO030155, GWHGAZTO063723, GWHGAZTO041227, GWHGAZTO086730, GWHGAZTO038191, GWHGAZTO076120

Desaturation (49):
GWHGAZTO023494, GWHGAZTO065292, GWHGAZTO007153, GWHGAZTO071459, GWHGAZTO062316, GWHGAZTO048706, GWHGAZTO059460, GWHGAZTO047091, GWHGAZTO043327, GWHGAZTO018588, GWHGAZTO019797, GWHGAZTO006278, GWHGAZTO005645, GWHGAZTO093871, GWHGAZTO058226, GWHGAZTO046990, GWHGAZTO047098, GWHGAZTO081448, GWHGAZTO078838, GWHGAZTO010075, GWHGAZTO013290, GWHGAZTO061716, GWHGAZTO095298, GWHGAZTO029158, GWHGAZTO058969,
GWHGAZTO020432, GWHGAZTO093866, GWHGAZTO070178, GWHGAZTO057976, GWHGAZTO043329, GWHGAZTO014224, GWHGAZTO058618, GWHGAZTO070177, GWHGAZTO093191, GWHGAZTO009401, GWHGAZTO076633, GWHGAZTO093791, GWHGAZTO043326, GWHGAZTO001918, GWHGAZTO006658, GWHGAZTO010338, GWHGAZTO035476, GWHGAZTO072083, GWHGAZTO065982, GWHGAZTO081356, GWHGAZTO074811, GWHGAZTO024693, GWHGAZTO084387, GWHGAZTO032393

MapMan bin: Lipid metabolism > fatty acid biosynthesis
Identifier: 5.1
Parent bin: Lipid metabolism
Child terms with annotated genes: Lipid metabolism > fatty acid biosynthesis > citrate shuttle (32); Lipid metabolism > fatty acid biosynthesis > acetyl-CoA generation (31); Lipid metabolism > fatty acid biosynthesis > acetyl-CoA carboxylation (4); Lipid metabolism > fatty acid biosynthesis > plastidial fatty acid synthase (ptFAS) system (42); Lipid metabolism > fatty acid biosynthesis > mitochondrial fatty acid synthase (mtFAS) system (21); Lipid metabolism > fatty acid biosynthesis > endoplasmic reticulum-localized fatty acid elongase (FAE) system (67); Lipid metabolism > fatty acid biosynthesis > fatty acid desaturation (49)
